Carbohydrate-active enzymes of one genome, by CAZy family (locus or protein name [GenBank protein]).
Glycoside Hydrolases (GH) in 5 proteins; GlycosylTransferases (GT) in 5 proteins; Carbohydrate-Binding Modules (CBM) in 5 proteins

GH23
  TPEGAU_0043 [AEZ59292.1]
GH23+CBM50+CBM50
  TPEGAU_0623 [AEZ59884.1]
GH57
  TPEGAU_0147 [AEZ59409.1]
  TPEGAU_0358 [AEZ59614.1]
GH63
  TPEGAU_0931 [AEZ60205.1]
GT26
  TPEGAU_0275 (WecG) [AEZ59537.1]
GT28
  TPEGAU_0523 (MurG) [AEZ59781.1]
GT51
  TPEGAU_0705 (MrcA) [AEZ59966.1]
GT119
  TPEGAU_0501 (RodA) [AEZ59760.1]
  TPEGAU_0387 (FtsW) [AEZ59646.1]
CBM50
  TPEGAU_0155 [AEZ59418.1]
  TPEGAU_0706 [AEZ59969.1]
CBM50+CBM50
  TPEGAU_0444 [AEZ59704.1]
  TPEGAU_0864 [AEZ60134.1]

Name of this entry: Treponema pallidum subsp. pertenue str. Gauthier.